TRNA-queuosine biosynthesis in Halopseudomonas bauzanensis

Class: tRNA modification. Proteins placed by automatic annotation (unreviewed entries).

Member: preQ1 synthase (EC 1.7.1.13). Genes: queF (SAMN04487855_2430, A0A1H9UWT7)
  7-aminomethyl-7-carbaguanine + 2 NADP(+) = 7-cyano-7-carbaguanine + 2 NADPH + 3 H(+) [RHEA:13409]
Member: tRNA-guanosine(34) preQ1 transglycosylase (EC 2.4.2.29). Genes: tgt (SAMN04487855_1037, A0A1H9P998)
  7-aminomethyl-7-carbaguanine + guanosine(34) in tRNA = 7-aminomethyl-7-carbaguanosine(34) in tRNA + guanine [RHEA:24104]
Member: S-adenosylmethionine:tRNA ribosyltransferase-isomerase (EC 2.4.99.17). Genes: queA (SAMN04487855_1038, A0A031MI55)
  7-aminomethyl-7-carbaguanosine(34) in tRNA + S-adenosyl-L-methionine = epoxyqueuosine(34) in tRNA + adenine + L-methionine + 2 H(+) [RHEA:32155]
Member: epoxyqueuosine reductase (EC 1.17.99.6). Genes: queG (SAMN04487855_2714, A0A031MDG2)
  epoxyqueuosine(34) in tRNA + AH2 = queuosine(34) in tRNA + A + H2O [RHEA:32159]
